Pyridoxal 5'-phosphate biosynthesis in Botrytis elliptica

Class: Cofactor biosynthesis. Proteins placed by automatic annotation (unreviewed entries).

Member: pyridoxal 5'-phosphate synthase (glutamine hydrolyzing) (EC 4.3.3.6). Genes: BELL_0328g00110 (A0A4Z1JQF2)
  aldehydo-D-ribose 5-phosphate + D-glyceraldehyde 3-phosphate + L-glutamine = pyridoxal 5'-phosphate + L-glutamate + phosphate + 3 H2O + H(+) [RHEA:31507]
